# Inositol phosphate metabolism - Amylibacter sp. IMCC11727
KEGG pathway amyl00562
Organism: Amylibacter sp. IMCC11727 (Prokaryotes > Bacteria > Alphaproteobacteria > Amylibacter)
The steps and any description are KEGG's general ones. This genome's genes are matched to them by orthology.
Only part of this genome's gene assignments is listed here.
Class: Metabolism > Carbohydrate metabolism

## Reactions
  3-Oxopropanoate => Acetyl-CoA. 3-Oxopropanoate + CoA + NAD+ <=> Acetyl-CoA + CO2 + NADH + H+ (R00705, EC 1.2.1.18, 1.2.1.27). Catalysed by malonate-semialdehyde dehydrogenase (acetylating) / methylmalonate-semialdehyde dehydrogenase: QBD29_09860.
  3-Oxopropanoate => Acetyl-CoA. 3-Oxopropanoate + CoA + NADP+ <=> Acetyl-CoA + CO2 + NADPH + H+ (R00706, EC 1.2.1.18). Catalysed by malonate-semialdehyde dehydrogenase (acetylating) / methylmalonate-semialdehyde dehydrogenase: QBD29_09860.
  Glycerone phosphate => D-Glyceraldehyde 3-phosphate. D-Glyceraldehyde 3-phosphate <=> Glycerone phosphate (R01015, EC 5.3.1.1). Catalysed by triosephosphate isomerase (TIM): tpiA (QBD29_11190).
